A KEGG organism pathway
Organism: Naumovozyma castellii (Eukaryotes > Fungi > Ascomycetes > Saccharomycetes)
Derived from the reference map by orthology, which does not show that the pathway is active here.

Interactions and regulation (reference wiring, genes placed by orthology)
* NCAS0F02050 binds NCAS0G03440.
* NCAS0G03440 binds NCAS0G03600.
* The complex of NCAS0F02050 + NCAS0G03440 + NCAS0G03600 inhibits the complex of NCAS0C04100 + NCAS0A15260 + NCAS0A10990 by phosphorylation.
* The complex of NCAS0F02050 + NCAS0G03440 + NCAS0G03600 activates NCAS0A12810.
* NCAS0A12810 activates NCAS0A13850/NCAS0E03680.
* NCAS0A13850/NCAS0E03680 inhibits the complex of NCAS0C04100 + NCAS0A15260 + NCAS0A10990 by dephosphorylation.
* NCAS0C04100 activates NCAS0A15260.
* NCAS0A15260 binds NCAS0A10990.
* NCAS0C02830 activates 1-Phosphatidyl-D-myo-inositol by phosphorylation.
* NCAS0C01650 binds NCAS0H01460.
* The complex of NCAS0H01460 + NCAS0C01650 indirectly activates NCAS0E02560.
* The complex of NCAS0H01460 + NCAS0C01650 activates NCAS0G00990.
* NCAS0G00990 activates NCAS0E02560.
* NCAS0G01390 activates NCAS0E02560.
* NCAS0G01390 inhibits the complex of NCAS0E02560 + Phosphatidylethanolamine.
* NCAS0D01350 activates NCAS0H01460 and NCAS0E02560.

Genes
* NCAS0F02050 (NCAS_0F02050): ubiquitin-binding TORC1 subunit KOG1 [K07204]
* NCAS0G03440 (NCAS_0G03440): uncharacterized protein [K07203; EC 2.7.11.1]
* NCAS0G03600 (NCAS_0G03600): TOR complex subunit LST8 [K08266]
* NCAS0C04100 (NCAS_0C04100): serine/threonine protein kinase ATG1 [K08269; EC 2.7.11.1]
* NCAS0A15260 (NCAS_0A15260): serine/threonine protein kinase regulatory subunit ATG13 [K08331]
* NCAS0A10990 (NCAS_0A10990): autophagy protein ATG11 [K08330]
* NCAS0A12810 (NCAS_0A12810): uncharacterized protein [K17606]
* NCAS0A13850 (NCAS_0A13850): phosphoprotein phosphatase 2A catalytic subunit PPH21 [K04382; EC 3.1.3.16]
* NCAS0E03680 (NCAS_0E03680): uncharacterized protein [K04382; EC 3.1.3.16]
* NCAS0A13980 (NCAS_0A13980): autophagy protein ATG9 [K17907]
* NCAS0A00850 (NCAS_0A00850): uncharacterized protein [K17906]
* NCAS0A08960 (NCAS_0A08960): uncharacterized protein [K17908]
* NCAS0C01910 (NCAS_0C01910): uncharacterized protein [K17908]
* NCAS0D00540 (NCAS_0D00540): phosphoinositide binding protein ATG18 [K17908]
* NCAS0C01710 (NCAS_0C01710): beclin 1 [K08334]
* NCAS0C02830 (NCAS_0C02830): phosphatidylinositol 3-kinase VPS34 [K00914; EC 2.7.1.137]
* NCAS0I01210 (NCAS_0I01210): ubiquitin-binding serine/threonine protein kinase VPS15 [K08333; EC 2.7.11.1]
* NCAS0H01460 (NCAS_0H01460): uncharacterized protein [K08336]
* NCAS0C01650 (NCAS_0C01650): uncharacterized protein [K08339]
* NCAS0D01350 (NCAS_0D01350): uncharacterized protein [K08337]
* NCAS0G00990 (NCAS_0G00990): uncharacterized protein [K08343]
* NCAS0E02560 (NCAS_0E02560): ubiquitin-like protein ATG8 [K08341]
* NCAS0G01390 (NCAS_0G01390): cysteine protease ATG4 [K08342; EC 3.4.22.-]

The pathway described above: Autophagy - other - Naumovozyma castellii
KEGG pathway ncs04136
Class: Cellular Processes > Transport and catabolism
